Organism: Helicobacter pullorum MIT 98-5489
Category: Metabolic
Propagated by homology from PW000951

## Summary
The colonic acid building blocks biosynthesis starts with a Beta-D-Glucose undergoing a transport reaction mediated by a glucose PTS permease. The permease phosphorylates the Beta-D-Glucose, producing a Beta-D-Glucose 6-phosphate. This compound can either change to an Alpha-D-Glucose 6-phosphate spontaneously or into a fructose 6-phosphate through a glucose-6-phosphate isomerase. The latter compound can also be present in E.coli through the interaction of D-fructose and a mannose PTS permease which phosphorylate the D-fructose. Fructose 6-phosphate interacts in a reversible reaction with mannose-6-phosphate isomerase in order to produce a Alpha-D-mannose 6-phosphate. This compound can also be present in E.coli through the interaction of Alpha-D-mannose and a mannose PTS permease which phosphorylates the alpha-D-mannose. Alpha-D-mannose 6-phosphate interacts in a reversible reaction with a phosphomannomutase to produce a alpha-D-mannose 1-phosphate. This compound in turn with a hydrogen ion and gtp undergoes a reaction with a mannose-1-phosphate guanylyltransferase, releasing a pyrophosphate and producing a guanosine diphosphate mannose. Guanosine diphosphate mannose interacts with gdp-mannose 4,6-dehydratase releasing a water, and gdp-4-dehydro-6-deoxy-D-mannose. This compound in turn with hydrogen ion and NADPH interact with GDP-L-fucose synthase releasing NADP and producing a GDP-L-fucose. The Alpha-D-Glucose 6-phosphate interacts in a reversible reaction with phosphoglucomutase-1 to produce a alpha-D-glucose 1-phosphate. This in turn with UTP and hydrogen ion interact with UTP--glucose-1-phosphate uridyleltransferase releasing a pyrophosphate and UDP-glucose. UDP-glucose can either interact with galactose-1-phosphate uridylyltransferase to produce a UDP-galactose or in turn with NAD and water interact with UDP-glucose 6-dehydrogenase releasing a NADH and a hydrogen ion and producing a UDP-glucuronate. GDP-L-fucose, UDP-glucose, UDP-galactose and UDP-glucuronate are sugars that need to be activated in the form of nucleotide sugar prior to their assembly into colanic acid, also known as M antigen. Colanic acid is an extracellular polysaccharide which has been linked to a cluster of 19 genes(wca).

## Reactions among these elements
1. GDP-L-fucose + NADP <=> GDP-4-Dehydro-6-deoxy-D-mannose + NADPH; catalysed by GDP-L-fucose synthase
2. Guanosine diphosphate mannose => Water + GDP-4-Dehydro-6-deoxy-D-mannose; catalysed by GDP-mannose 4,6-dehydratase
3. α-D-glucose-1-phosphate + Uridine triphosphate + Hydrogen Ion => Pyrophosphate + Uridine diphosphate glucose; catalysed by UTP--glucose-1-phosphate uridylyltransferase
4. Uridine diphosphate glucose + 2 NAD + Water => Uridine diphosphate glucuronic acid + 2 NADH; catalysed by UDP-glucose 6-dehydrogenase
5. β-D-Glucose 6-phosphate <=> Glucose 6-phosphate; catalysed by Glucose-6-phosphate isomerase, glucose-6-phosphate isomerase
6. β-D-Glucose 6-phosphate <=> Fructose 6-phosphate; catalysed by Glucose-6-phosphate isomerase
7. Fructose 6-phosphate <=> Glucose 6-phosphate; catalysed by Glucose-6-phosphate isomerase

## Proteins
Uroporphyrinogen decarboxylase; GDP-mannose 4,6-dehydratase; GDP-L-fucose synthase; Phosphomannomutase/phosphoglucomutase; UTP--glucose-1-phosphate uridylyltransferase; Reductase; UDP-glucose 6-dehydrogenase; Glucose-6-phosphate isomerase; Transport protein; Pgi

## Genes in the diagram
HPMG_00693, HPMG_01942, flgD

## Compounds and other labels in the diagram
D-Fructose; Fructose 6-phosphate; GDP-4-Dehydro-6-deoxy-D-mannose; GDP-L-fucose; Glucose 6-phosphate; Guanosine diphosphate mannose; Guanosine triphosphate; Hydrogen Ion; NAD; NADH; NADP; NADPH; Protein; Pyrophosphate; Uridine diphosphategalactose; Uridine diphosphate glucose; Uridine diphosphate glucuronic acid; Uridine triphosphate; Water; α-D-glucose-1-phosphate; α-D-mannose; α-D-mannose 1-phosphate; α-D-Mannose 6-phosphate; β-D-Glucose; β-D-Glucose 6-phosphate

Pathway: Colanic Acid Building Blocks Biosynthesis (PW465583)